Organism: Klebsormidium nitens. Proteins placed by automatic annotation (unreviewed entries).

Member: diacylglycerol O-acyltransferase (EC 2.3.1.20); long-chain-alcohol O-fatty-acyltransferase (EC 2.3.1.75). Genes: KFL_004310050 (A0A1Y1III5)
  an acyl-CoA + a 1,2-diacyl-sn-glycerol = a triacyl-sn-glycerol + CoA [RHEA:10868]
  a long chain fatty alcohol + a fatty acyl-CoA = a long-chain alcohol wax ester + CoA [RHEA:38443]
Other members. Genes: KFL_008740010 (A0A1Y1IUH9)

Pathway: triacylglycerol biosynthesis (glycerolipid metabolism) in Klebsormidium nitens.
